Organism: Manihot esculenta
Source: MapMan bin assignment (MapMan store resource 540)

Genes assigned to this bin (1):
- LOC110609548 (cysteine desulfurase 1, chloroplastic)

MapMan bin: Coenzyme metabolism > iron-sulfur cluster assembly machinery > plastidial SUF system > assembly phase > SUF-SE sulfur transfer complex > cysteine desulfurase component NFS2
Identifier: 7.11.1.1.2.1
Parent bin: Coenzyme metabolism > iron-sulfur cluster assembly machinery > plastidial SUF system > assembly phase > SUF-SE sulfur transfer complex
